Lipoprotein biosynthesis (signal peptide cleavage) in Campylobacter blaseri

Class: Protein modification. Proteins placed by automatic annotation (unreviewed entries).

Other members. Genes: lspA (CQ405_00085, A0A2P8R3B9)
